Quinolate metabolism in Strongylus vulgaris

Class: Secondary metabolite metabolism. Proteins placed by automatic annotation (unreviewed entries).

Member: aminocarboxymuconate-semialdehyde decarboxylase (EC 4.1.1.45). Genes: SVUK_LOCUS174 (A0A3P7I6Z2), SVUK_LOCUS14687 (A0A3P7JIQ6)
  (2Z,4Z)-2-amino-3-carboxymuconate 6-semialdehyde + H(+) = 2-aminomuconate 6-semialdehyde + CO2 [RHEA:16557]
